AGORA2 Lactobacillus lindneri DSM 20690 JCM 11027: Pyrimidine synthesis
Organism: Lactobacillus lindneri DSM 20690 JCM 11027
22 reactions and 15 genes.
Reactions are grouped by the subsystem they have in other AGORA2 strains.

- 2 ATP + L-glutamine + H2O + Bicarbonate -> 2 ADP + Carbamoyl phosphate + L-glutamate + 2 H+ + phosphate in the cytoplasm. Carbamoyl-Phosphate Synthase (Glutamine-Hydrolysing) (EC 6.3.5.5), encoded by (BHU33_RS02425 or BHU33_RS01890) and (BHU33_RS02420 or BHU33_RS01895).
- L-aspartate + Carbamoyl phosphate -> N-Carbamoyl-L-aspartate + H+ + phosphate in the cytoplasm. aspartate carbamoyltransferase (EC 2.1.3.2), encoded by BHU33_RS00670.
- ATP + L-glutamine + H2O + UTP -> ADP + CTP + L-glutamate + 2 H+ + phosphate in the cytoplasm. CTP Synthase (Glutamine) (EC 6.3.4.2), encoded by BHU33_RS06950.
- (S)-dihydroorotate + Ubiquinone-8 -> Orotate + Ubiquinol-8 in the cytoplasm. dihydoorotic acid dehydrogenase (quinone8) (EC 1.3.5.2), encoded by BHU33_RS00665 and unknown gene.
- Orotate + 5-Phospho-alpha-D-ribose 1-diphosphate -> Orotidine 5-phosphate + Diphosphate in the cytoplasm. Orotidine-5-phosphate pyrophosphate phosphoribosyltransferase (EC 2.4.2.10), encoded by BHU33_RS03660.
- H+ + Orotidine 5-phosphate -> CO2 + UMP in the cytoplasm. Orotidine-5-Phosphate Decarboxylase (EC 4.1.1.23), encoded by BHU33_RS03655.
- (S)-dihydroorotate + Menaquinone 8 -> Menaquinol 8 + Orotate in the cytoplasm. dihydroorotic acid (menaquinone-8) (EC 1.3.5.2), encoded by BHU33_RS00665 and unknown gene.
- ATP + Uridine -> ADP + H+ + UMP in the cytoplasm. Uridine Kinase (ATP:Uridine) (EC 2.7.1.213, 2.7.1.48), encoded by BHU33_RS01525.
- Cytidine + dCTP -> CMP + dCDP + H+ in the cytoplasm. cytidine kinase (dCTP:Cytidine) (EC 2.7.1.48), encoded by BHU33_RS01525.
- Cytidine + dUTP -> CMP + dUDP + H+ in the cytoplasm. cytidine kinase (dUTP:Cytidine) (EC 2.7.1.48), encoded by BHU33_RS01525.
- Cytidine + dATP -> CMP + dADP + H+ in the cytoplasm. cytidine kinase (dATP:Cytidine) (EC 2.7.1.48), encoded by BHU33_RS01525.
- Cytidine + dGTP -> CMP + dGDP + H+ in the cytoplasm. cytidine kinase (dGTP:Cytidine) (EC 2.7.1.48), encoded by BHU33_RS01525.
- Cytidine + dTTP -> CMP + dTDP + H+ in the cytoplasm. cytidine kinase (dTTP:Cytidine) (EC 2.7.1.48), encoded by BHU33_RS01525.
- GTP + Uridine -> GDP + H+ + UMP in the cytoplasm. uridine kinase (GTP:Uridine) (EC 2.7.1.48), encoded by BHU33_RS01525.
- ITP(3-) + Uridine -> H+ + IDP(3-) + UMP in the cytoplasm. uridine kinase (ITP:Uridine) (EC 2.7.1.48), encoded by BHU33_RS01525.
- Uridine + UTP -> H+ + UDP + UMP in the cytoplasm. uridine kinase (UTP:Uridine) (EC 2.7.1.48), encoded by BHU33_RS01525.
- dCTP + Uridine -> dCDP + H+ + UMP in the cytoplasm. uridine kinase (dCTP:Uridine) (EC 2.7.1.48), encoded by BHU33_RS01525.
- dUTP + Uridine -> dUDP + H+ + UMP in the cytoplasm. uridine kinase (dUTP:Uridine) (EC 2.7.1.48), encoded by BHU33_RS01525.
- dATP + Uridine -> dADP + H+ + UMP in the cytoplasm. uridine kinase (dATP:Uridine) (EC 2.7.1.48), encoded by BHU33_RS01525.
- dGTP + Uridine -> dGDP + H+ + UMP in the cytoplasm. uridine kinase (dGTP:Uridine) (EC 2.7.1.48), encoded by BHU33_RS01525.
- dTTP + Uridine -> dTDP + H+ + UMP in the cytoplasm. uridine kinase (dTTP:Uridine) (EC 2.7.1.48), encoded by BHU33_RS01525.
- alpha-D-Ribose 5-phosphate + uracil <-> H2O + Pseudouridine 5-phosphate in the cytoplasm. yUMP synthetase (EC 4.2.1.70), encoded by (BHU33_RS04625 and BHU33_RS02275) or unknown genes and BHU33_RS02050 and unknown gene and (BHU33_RS01880 or BHU33_RS06160) and unknown gene).